Spliceosome - Drosophila navojoa
KEGG pathway dnv03040
Organism: Drosophila navojoa (Eukaryotes > Animals > Insects > Diptera)
Genes are placed on KEGG's reference pathway by orthology. The organism may not use every step.
Class: Genetic Information Processing > Transcription

Genes
  115561892: U1 spliceosomal RNA [K14276]
  115562074: U2 spliceosomal RNA [K14277]
  115563195: U2 spliceosomal RNA [K14277]
  115563070: U2 spliceosomal RNA [K14277]
  115562566: U4 spliceosomal RNA [K14278]
  115562567: U4 spliceosomal RNA [K14278]
  115563072: U5 spliceosomal RNA [K14279]
  115563196: U5 spliceosomal RNA [K14279]
  115562078: U5 spliceosomal RNA [K14279]
  115563073: U5 spliceosomal RNA [K14279]
  115562999: U6 spliceosomal RNA [K14280]
  Prp5 (108658796): probable ATP-dependent RNA helicase DDX46 [K12811; EC 5.6.2.7]
  Hel25E (108657674): ATP-dependent RNA helicase WM6 [K12812; EC 5.6.2.7]
  l(2)37Cb (115563206): pre-mRNA-splicing factor ATP-dependent RNA helicase DHX16 [K12813; EC 5.6.2.6]
  Prp16 (108656051): pre-mRNA-splicing factor ATP-dependent RNA helicase PRP16 [K12815; EC 5.6.2.6]
  115564313: pre-mRNA-processing factor 17 [K12816]
  Prp18 (108660058): pre-mRNA-splicing factor 18 [K12817]
  pea (108653569): ATP-dependent RNA helicase DHX8 isoform X1 [K12818; EC 5.6.2.6]
  Slu7 (108655352): pre-mRNA-splicing factor Slu7 [K12819]
  Dhx15 (108654777): putative pre-mRNA-splicing factor ATP-dependent RNA helicase PRP1 isoform X1 [K12820; EC 5.6.2.6]
  SmB (115562490): small nuclear ribonucleoprotein-associated protein B [K11086]
  SmD1 (108650467): probable small nuclear ribonucleoprotein Sm D1 [K11087]
  SmD2 (115562304): probable small nuclear ribonucleoprotein Sm D2 isoform X1 [K11096]
  SmD3 (108654360): small nuclear ribonucleoprotein Sm D3 [K11088]
  SmE (115563881): probable small nuclear ribonucleoprotein E [K11097]
  SmF (108654445): small nuclear ribonucleoprotein F [K11098]
  SNRPG (115564695): probable small nuclear ribonucleoprotein G [K11099]
  snRNP-U1-70K (108649752): U1 small nuclear ribonucleoprotein 70 kDa [K11093]
  snRNP-U1-C (108658889): U1 small nuclear ribonucleoprotein C [K11095]
  Prp40 (108649965): pre-mRNA-processing factor 40 homolog A [K12821]
  108657260: RNA-binding protein 25 isoform X1 [K12822]
  mahe (108655938): ATP-dependent RNA helicase dbp2 [K12823; EC 5.6.2.7]
  108650402: ATP-dependent RNA helicase dbp2 [K12823; EC 5.6.2.7]
  108652469: ATP-dependent RNA helicase p62 [K12823; EC 5.6.2.7]
  Rm62 (115562312): ATP-dependent RNA helicase p62 isoform X1 [K12823; EC 5.6.2.7]
  108658191: transcription elongation regulator 1 isoform X1 [K12824]
  caz (108656787): RNA-binding protein cabeza [K13098]
  U2A (108653097): probable U2 small nuclear ribonucleoprotein A' [K11092]
  snf (108657448): U1 small nuclear ribonucleoprotein A [K11094]
  Sf3a1 (115564563): splicing factor 3A subunit 1 [K12825]
  Sf3a2 (108652550): splicing factor 3A subunit 2 [K12826]
  noi (108649946): splicing factor 3A subunit 3 isoform X1 [K12827]
  Sf3b1 (115561978): splicing factor 3B subunit 1 [K12828]
  Sf3b2 (115562148): splicing factor 3B subunit 2 [K12829]
  Sf3b3 (108651896): splicing factor 3B subunit 3 isoform X1 [K12830]
  Spx (108656305): splicing factor 3B subunit 4 [K12831]
  Sf3b5 (108658985): splicing factor 3B subunit 5 [K12832]
  Sf3b6 (108650518): splicing factor 3B subunit 6 [K12833]
  Phf5a (115563321): PHD finger-like domain-containing protein 5A [K12834]
  108651072: ATP-dependent RNA helicase DDX42 [K12835; EC 5.6.2.7]
  U2af38 (108650005): splicing factor U2af 38 kDa subunit [K12836]
  LS2 (108653041): splicing factor U2AF 50 kDa subunit [K12837]
  U2af50 (115565303): splicing factor U2AF 50 kDa subunit [K12837]
  hfp (108651799): poly(U)-binding-splicing factor half pint [K12838]
  Spf30 (108659796): survival of motor neuron-related-splicing factor 30 isoform X1 [K12839]
  Spf45 (115562851): splicing factor 45 [K12840]
  scaf6 (108650366): calcium homeostasis endoplasmic reticulum protein isoform X1 [K12841]
  108654194: U2 snRNP-associated SURP motif-containing protein isoform X1 [K12842]
  108652527: U6 snRNA-associated Sm-like protein LSm2 [K12621]
  LSm3 (108659901): U6 snRNA-associated Sm-like protein LSm3 [K12622]
  115562495: U6 snRNA-associated Sm-like protein LSm4 [K12623]
  108651317: U6 snRNA-associated Sm-like protein LSm5 [K12624]
  108654857: U6 snRNA-associated Sm-like protein LSm6 [K12625]
  LSm7 (115563154): U6 snRNA-associated Sm-like protein LSm7 [K12626]
  108652505: U6 snRNA-associated Sm-like protein LSm8 [K12627]
  Prp3 (108651426): U4/U6 small nuclear ribonucleoprotein Prp3 isoform X1 [K12843]
  108652475: U4/U6 small nuclear ribonucleoprotein Prp4 [K12662]
  108654286: peptidyl-prolyl cis-trans isomerase H [K09567; EC 5.2.1.8]
  Prp31 (108651432): U4/U6 small nuclear ribonucleoprotein Prp31 [K12844]
  hoip (108650002): NHP2-like protein 1 homolog [K12845]
  ytr (108653760): U4/U6.U5 small nuclear ribonucleoprotein 27 kDa protein [K12846]
  Usp39 (115565138): U4/U6.U5 tri-snRNP-associated protein 2 [K12847]
  108649415: U4/U6.U5 tri-snRNP-associated protein 1 [K11984]
  115563134: zinc finger matrin-type protein 2 [K12848]
  Prp38 (108654853): pre-mRNA-splicing factor 38 isoform X1 [K12849]
  108656665: pre-mRNA-splicing factor 38B isoform X1 [K12850]
  108660053: 116 kDa U5 small nuclear ribonucleoprotein component [K12852]
  Brr2 (115563734): LOW QUALITY PROTEIN: putative U5 small nuclear ribonucleoprotein 200 kDa helicase [K12854; EC 5.6.2.6]
  Prp6 (115564173): pre-mRNA-processing factor 6 [K12855]
  Prp8 (108654531): pre-mRNA-processing-splicing factor 8 [K12856]
  108649288: U5 small nuclear ribonucleoprotein 40 kDa protein [K12857]
  108649322: probable ATP-dependent RNA helicase DDX23 [K12858; EC 5.6.2.7]
  Dim1 (115562666): thioredoxin-like protein 4A isoform X1 [K12859]
  Prp19 (108655050): pre-mRNA-processing factor 19 [K10599; EC 2.3.2.27]
  Cdc5 (115562468): cell division cycle 5-like protein [K12860]
  BCAS2 (108659467): pre-mRNA-splicing factor SPF27 isoform X2 [K12861]
  Tango4 (108656968): pleiotropic regulator 1 isoform X1 [K12862]
  c12.1 (108655534): protein CWC15 homolog [K12863]
  108660380: beta-catenin-like protein 1 [K12864]
  Hsc70-2 (115562272): heat shock 70 kDa protein cognate 2 [K03283]
  115565506: major heat shock 70 kDa protein Ba [K03283]
  Hsc70-4 (108650444): heat shock 70 kDa protein cognate 4 [K03283]
  Hsc70-1 (108650680): heat shock 70 kDa protein cognate 1 [K03283]
  108658722: heat shock protein 68 [K03283]
  PQBP1 (108659718): uncharacterized protein LOC108659718 [K12865]
  108656358: WW domain-binding protein 11 [K12866]
  Bx42 (115565383): puff-specific protein Bx42 [K06063]
  108654520: pre-mRNA-splicing factor SYF1 [K12867]
  108654306: pre-mRNA-splicing factor Syf2 [K12868]
  crn (115564354): protein crooked neck [K12869]
  108659839: pre-mRNA-splicing factor ISY1 homolog [K12870]
  Cypl (108658953): peptidyl-prolyl cis-trans isomerase-like 1 [K12733; EC 5.2.1.8]
  cyp33 (108658817): peptidyl-prolyl cis-trans isomerase E [K09564; EC 5.2.1.8]
  108659308: coiled-coil domain-containing protein 12 [K12871]
  108652924: pre-mRNA-splicing factor RBM22 [K12872]
  108653764: protein BUD31 homolog [K12873]
  l(1)10Bb (108656704): protein BUD31 homolog [K12873]
  108659479: RNA helicase aquarius [K12874]
  Acn (115563588): apoptotic chromatin condensation inducer in the nucleus [K12875]
  108656943: eukaryotic initiation factor 4A-III [K13025; EC 5.6.2.7]
  tsu (108653544): RNA-binding protein 8A [K12876]
  mago (108652980): protein mago nashi [K12877]
  Hpr1 (108655553): THO complex subunit 1 [K12878]
  tho2 (108649496): THO complex subunit 2 isoform X1 [K12879]
  tex (108659292): THO complex subunit 3 [K12880]
  Ref1 (108656108): THO complex subunit 4 [K12881]
  115564084: nuclear cap-binding protein subunit 1 [K12882]
  115563850: nuclear cap-binding protein subunit 1-like [K12882]
  Cbp20 (108650157): nuclear cap-binding protein subunit 2 [K12883]
  Hrb87F (108658423): heterogeneous nuclear ribonucleoprotein 87F [K12741]
  Hrb98DE (108656593): heterogeneous nuclear ribonucleoprotein A1 isoform X1 [K12741]
  HnRNP-K (108653434): heterogeneous nuclear ribonucleoprotein K isoform X1 [K12886]
  SF2 (108650891): serine/arginine-rich splicing factor 1B isoform X1 [K12890]
  SC35 (115562111): serine/arginine-rich splicing factor 2 [K12891]
  B52 (108658434): serine-arginine protein 55 isoform X1 [K12893]
  x16 (108649754): probable splicing factor, arginine/serine-rich 6 [K12896]
  Rbp1-like (108656399): RNA-binding protein 1 isoform X1 [K12896]
  Rbp1 (115563972): RNA-binding protein 1 [K12896]
  Rsf1 (108649672): RNA-binding protein Rsf1 [K12896]
